S phase

Organism: Chenopodium quinoa
Source: Plant Reactome R-CQI-9675781; GO: mitotic S phase (GO:0000084)

Inferred computationally, by protein orthology, from the curated rice pathway; names of forms and residue numbers follow that pathway's proteins.

Part of: Mitosis
Sub-pathways:
- Synthesis of DNA

Genes (sub-pathways included) (44): AUR62005646, AUR62007869, AUR62012036, AUR62038821, AUR62039263, AUR62043704, LOC110681967, LOC110682319, LOC110682815, LOC110683255, LOC110683395, LOC110689238, LOC110689786, LOC110690555, LOC110692114, LOC110696468, LOC110701015, LOC110701270, LOC110702490, LOC110704356, LOC110705144, LOC110709760, LOC110710439, LOC110711441, LOC110712536, LOC110715305, LOC110717949, LOC110718213, LOC110720447, LOC110721366, LOC110721596, LOC110724603, LOC110727941, LOC110728599, LOC110730889, LOC110733051, LOC110734031, LOC110734304, LOC110736344, LOC110736603, LOC110736883, LOC110737818, LOC110739075, LOC110739880